Enzyme classification > EC_6 ligases > EC_6.3 ligase forming carbon-nitrogen bond
Brassica napus, MapMan bin assignment (PLAZA 5.0)

Identifier: 50.6.3
Parent bin: Enzyme classification > EC_6 ligases

Genes assigned to this bin (3):
- A09p38590
- A09p38120
- C05p35480
